IMP biosynthesis via de novo pathway in Polaribacter butkevichii

Class: Purine metabolism. Proteins placed by automatic annotation (unreviewed entries).

Sub-pathway: IMP from 5-formamido-1-(5-phospho-D-ribosyl)imidazole-4-carboxamide
Step 1 of 1: IMP cyclohydrolase (EC 3.5.4.10); phosphoribosylaminoimidazolecarboxamide formyltransferase (EC 2.1.2.3). Genes: purH (BTO14_15210, A0A2P6C8X2)
  IMP + H2O = 5-formamido-1-(5-phospho-D-ribosyl)imidazole-4-carboxamide [RHEA:18445]
  (6R)-10-formyltetrahydrofolate + 5-amino-1-(5-phospho-beta-D-ribosyl)imidazole-4-carboxamide = 5-formamido-1-(5-phospho-D-ribosyl)imidazole-4-carboxamide + (6S)-5,6,7,8-tetrahydrofolate [RHEA:22192]

Sub-pathway: N(1)-(5-phospho-D-ribosyl)glycinamide from 5-phospho-alpha-D-ribose 1-diphosphate
Step 2 of 2: phosphoribosylamine--glycine ligase (EC 6.3.4.13). Genes: purD (BTO14_13705, A0A2P6C859)
  5-phospho-beta-D-ribosylamine + glycine + ATP = N(1)-(5-phospho-beta-D-ribosyl)glycinamide + ADP + phosphate + H(+) [RHEA:17453]

Sub-pathway: N(2)-formyl-N(1)-(5-phospho-D-ribosyl)glycinamide from N(1)-(5-phospho-D-ribosyl)glycinamide (10-formyl THF route)
Step 1 of 1: phosphoribosylglycinamide formyltransferase 1 (EC 2.1.2.2). Genes: BTO14_12220 (A0A2P6C799)
  N(1)-(5-phospho-beta-D-ribosyl)glycinamide + (6R)-10-formyltetrahydrofolate = N(2)-formyl-N(1)-(5-phospho-beta-D-ribosyl)glycinamide + (6S)-5,6,7,8-tetrahydrofolate + H(+) [RHEA:15053]

Sub-pathway: 5-amino-1-(5-phospho-D-ribosyl)imidazole from N(2)-formyl-N(1)-(5-phospho-D-ribosyl)glycinamide
Step 1 of 2: phosphoribosylformylglycinamidine synthase (EC 6.3.5.3). Genes: purL (BTO14_03400, A0A2P6CBR7)
  N(2)-formyl-N(1)-(5-phospho-beta-D-ribosyl)glycinamide + L-glutamine + ATP + H2O = 2-formamido-N(1)-(5-O-phospho-beta-D-ribosyl)acetamidine + L-glutamate + ADP + phosphate + H(+) [RHEA:17129]
Step 2 of 2: phosphoribosylformylglycinamidine cyclo-ligase (EC 6.3.3.1). Genes: BTO14_02580 (A0A2P6CBB3)
  2-formamido-N(1)-(5-O-phospho-beta-D-ribosyl)acetamidine + ATP = 5-amino-1-(5-phospho-beta-D-ribosyl)imidazole + ADP + phosphate + H(+) [RHEA:23032]

Sub-pathway: 5-amino-1-(5-phospho-D-ribosyl)imidazole-4-carboxylate from 5-amino-1-(5-phospho-D-ribosyl)imidazole (N5-CAIR route)
Step 1 of 2: 5-(carboxyamino)imidazole ribonucleotide synthase (EC 6.3.4.18). Genes: purK (BTO14_10915, A0A2P6C6P6)
  5-amino-1-(5-phospho-beta-D-ribosyl)imidazole + hydrogencarbonate + ATP = 5-carboxyamino-1-(5-phospho-D-ribosyl)imidazole + ADP + phosphate + 2 H(+) [RHEA:19317]
Step 2 of 2: 5-(carboxyamino)imidazole ribonucleotide mutase (EC 5.4.99.18). Genes: purE (BTO14_10920, A0A2P6C6M6)
  5-carboxyamino-1-(5-phospho-D-ribosyl)imidazole + H(+) = 5-amino-1-(5-phospho-D-ribosyl)imidazole-4-carboxylate [RHEA:13193]

Sub-pathway: 5-amino-1-(5-phospho-D-ribosyl)imidazole-4-carboxamide from 5-amino-1-(5-phospho-D-ribosyl)imidazole-4-carboxylate
Step 1 of 2: phosphoribosylaminoimidazolesuccinocarboxamide synthase (EC 6.3.2.6). Genes: purC (BTO14_03365, A0A2P6CBQ4)
  5-amino-1-(5-phospho-D-ribosyl)imidazole-4-carboxylate + L-aspartate + ATP = (2S)-2-[5-amino-1-(5-phospho-beta-D-ribosyl)imidazole-4-carboxamido]succinate + ADP + phosphate + 2 H(+) [RHEA:22628]
Step 2 of 2: adenylosuccinate lyase (EC 4.3.2.2). Genes: BTO14_08375 (A0A2P6CEE1)
  (2S)-2-[5-amino-1-(5-phospho-beta-D-ribosyl)imidazole-4-carboxamido]succinate = 5-amino-1-(5-phospho-beta-D-ribosyl)imidazole-4-carboxamide + fumarate [RHEA:23920]
  N(6)-(1,2-dicarboxyethyl)-AMP = fumarate + AMP [RHEA:16853]

Sub-pathway: formate from 10-formyl-5,6,7,8-tetrahydrofolate
Step 1 of 1: formyltetrahydrofolate deformylase (EC 3.5.1.10). Genes: purU (BTO14_09670, A0A2P6CF27)
  (6R)-10-formyltetrahydrofolate + H2O = (6S)-5,6,7,8-tetrahydrofolate + formate + H(+) [RHEA:19833]
